# DNA damage response > mismatch repair (MMR) > MSH2-x mismatch repair heterodimer components > component MSH6

Organism: Arabidopsis thaliana
Source: MapMan bin assignment (MapMan store resource 532)

Genes assigned to this bin (1):
- MSH6 (MUTS homolog 6)

Identifier: 14.7.1.3
Parent bin: DNA damage response > mismatch repair (MMR) > MSH2-x mismatch repair heterodimer components
